A KEGG organism pathway
Organism: Paenibacillus crassostreae (Prokaryotes > Bacteria > Bacilli > Paenibacillus)
Projected from a reference pathway through KEGG orthologs, so not all of it need apply to this organism.
Only part of this genome's gene assignments is listed here.

## Reaction sequence 1
1) 5-(2-Hydroxyethyl)-4-methylthiazole => 4-Methyl-5-(2-phosphooxyethyl)thiazole. ATP + 5-(2-Hydroxyethyl)-4-methylthiazole <=> ADP + 4-Methyl-5-(2-phosphooxyethyl)thiazole (R04448, EC 2.7.1.50). Catalysed by hydroxyethylthiazole kinase: LPB68_17485.
2) New starting compound: 4-Amino-5-hydroxymethyl-2-methylpyrimidine => 4-Amino-2-methyl-5-(phosphooxymethyl)pyrimidine. ATP + 4-Amino-5-hydroxymethyl-2-methylpyrimidine <=> ADP + 4-Amino-2-methyl-5-(phosphooxymethyl)pyrimidine (R03471, EC 2.7.1.49). Catalysed by hydroxymethylpyrimidine/phosphomethylpyrimidine kinase: LPB68_17480.
3) 4-Amino-2-methyl-5-(phosphooxymethyl)pyrimidine => 4-Amino-5-hydroxymethyl-2-methylpyrimidine diphosphate. ATP + 4-Amino-2-methyl-5-(phosphooxymethyl)pyrimidine <=> ADP + 4-Amino-5-hydroxymethyl-2-methylpyrimidine diphosphate (R04509, EC 2.7.4.7). Catalysed by hydroxymethylpyrimidine/phosphomethylpyrimidine kinase: LPB68_17480.
4) 4-Amino-5-hydroxymethyl-2-methylpyrimidine diphosphate + 4-Methyl-5-(2-phosphooxyethyl)thiazole => Thiamin monophosphate. 4-Amino-5-hydroxymethyl-2-methylpyrimidine diphosphate + 4-Methyl-5-(2-phosphooxyethyl)thiazole <=> Diphosphate + Thiamin monophosphate (R03223, EC 2.5.1.3). Catalysed by thiamine-phosphate pyrophosphorylase: LPB68_17475.

## Reaction sequence 2 (genes listed for only part of it)
1) Sulfur-carrier protein => Adenylyl-[sulfur-carrier protein]. Sulfur-carrier protein + ATP <=> Adenylyl-[sulfur-carrier protein] + Diphosphate (R07459, EC 2.7.7.73). Catalysed by sulfur carrier protein ThiS adenylyltransferase: LPB68_19285.
2) Adenylyl-[sulfur-carrier protein] => Thiocarboxy-[sulfur-carrier protein]. [Enzyme]-S-sulfanylcysteine + Adenylyl-[sulfur-carrier protein] + Reduced acceptor <=> AMP + Thiocarboxy-[sulfur-carrier protein] + [Enzyme]-cysteine + Acceptor (R07461, EC 2.8.1.4). Catalysed by tRNA uracil 4-sulfurtransferase: LPB68_05375.
3) New starting compound: Glycine => Iminoglycine. Glycine + Oxygen <=> Iminoglycine + Hydrogen peroxide (R07463, EC 1.4.3.19). Catalysed by glycine oxidase: LPB68_19270.
4) 1-Deoxy-D-xylulose 5-phosphate + Iminoglycine + Thiocarboxy-[sulfur-carrier protein] => 2-[(2R,5Z)-2-Carboxy-4-methylthiazol-5(2H)-ylidene]ethyl phosphate. 1-Deoxy-D-xylulose 5-phosphate + Iminoglycine + Thiocarboxy-[sulfur-carrier protein] <=> 2-[(2R,5Z)-2-Carboxy-4-methylthiazol-5(2H)-ylidene]ethyl phosphate + Sulfur-carrier protein + 2 H2O (R10247, EC 2.8.1.10). Catalysed by thiazole synthase: LPB68_19280.
5) 2-[(2R,5Z)-2-Carboxy-4-methylthiazol-5(2H)-ylidene]ethyl phosphate <=> 2-(2-Carboxy-4-methylthiazol-5-yl)ethyl phosphate (R09977, EC 5.3.99.10). Catalysed by thiazole tautomerase (transcriptional regulator TenI): LPB68_19265.
6) New starting compound: Aminoimidazole ribotide => 4-Amino-2-methyl-5-(phosphooxymethyl)pyrimidine. Aminoimidazole ribotide + S-Adenosyl-L-methionine <=> 4-Amino-2-methyl-5-(phosphooxymethyl)pyrimidine + 5'-Deoxyadenosine + L-Methionine + Formate + CO (R03472, EC 4.1.99.17). Catalysed by phosphomethylpyrimidine synthase: LPB68_11455.
7) 4-Amino-2-methyl-5-(phosphooxymethyl)pyrimidine => 4-Amino-5-hydroxymethyl-2-methylpyrimidine diphosphate. Reaction R04509 (LPB68_17480), as in step 3 of reaction sequence 1.
8) 4-Amino-5-hydroxymethyl-2-methylpyrimidine diphosphate + 2-(2-Carboxy-4-methylthiazol-5-yl)ethyl phosphate => Thiamin monophosphate. 4-Amino-5-hydroxymethyl-2-methylpyrimidine diphosphate + 2-(2-Carboxy-4-methylthiazol-5-yl)ethyl phosphate <=> Thiamin monophosphate + Diphosphate + CO2 (R10712, EC 2.5.1.3). Catalysed by thiamine-phosphate pyrophosphorylase: LPB68_17475.
9) Thiamin monophosphate => Thiamin diphosphate. Reaction R00617.

## Further reactions
Thiamin monophosphate => Thiamine. Thiamin monophosphate + H2O <=> Thiamine + Orthophosphate (R02135, EC 3.1.3.1, 3.1.3.100). Catalysed by alkaline phosphatase: LPB68_20565; ribosome biogenesis GTPase / thiamine phosphate phosphatase: LPB68_00980, LPB68_04400, LPB68_20350.
Thiamine => Thiamin diphosphate. ATP + Thiamine <=> AMP + Thiamin diphosphate (R00619, EC 2.7.6.2). Catalysed by thiamine pyrophosphokinase: LPB68_02005.
Thiamin diphosphate => Thiamin monophosphate. Thiamin diphosphate + H2O <=> Thiamin monophosphate + Orthophosphate (R00615, EC 3.6.1.-). Catalysed by ribosome biogenesis GTPase / thiamine phosphate phosphatase: LPB68_00980, LPB68_04400, LPB68_20350.
Thiamin diphosphate => Thiamin triphosphate. Thiamin diphosphate + ADP <=> Thiamin triphosphate + AMP (R11319, EC 2.7.4.3). Catalysed by adenylate kinase: LPB68_14915.
D-Glyceraldehyde 3-phosphate + Pyruvate => 1-Deoxy-D-xylulose 5-phosphate. Pyruvate + D-Glyceraldehyde 3-phosphate <=> 1-Deoxy-D-xylulose 5-phosphate + CO2 (R05636, EC 2.2.1.7). Catalysed by 1-deoxy-D-xylulose-5-phosphate synthase: LPB68_04000.
[Enzyme]-cysteine + L-Cysteine => [Enzyme]-S-sulfanylcysteine. [Enzyme]-cysteine + L-Cysteine <=> [Enzyme]-S-sulfanylcysteine + L-Alanine (R07460, EC 2.8.1.7). Catalysed by cysteine desulfurase: LPB68_05380, LPB68_06230.

Name of this pathway: Thiamine metabolism - Paenibacillus crassostreae
KEGG pathway pcx00730
Class: Metabolism > Metabolism of cofactors and vitamins

## Modules complete in this genome
Thiamine salvage pathway, HMP/HET => TMP (M00899)
